NAD biosynthesis in Halobacteriovorax marinus SJ

Genome GCF_000210915.2 (Bdellovibrionota); 6 of 9 orthologous groups present.

- NadB, Aspartate oxidase (COG0029; EC 1.4.3.16): BMS_RS15110 (WP_014245694.1, 521 aa)
- NadA, Quinolinate synthase (COG0379; EC 2.5.1.72): BMS_RS14550 (WP_044557667.1, 368 aa)
- NadC, Nicotinate-nucleotide pyrophosphorylase (COG0157; EC 2.4.2.19): BMS_RS15115 (WP_044557699.1, 283 aa)
- NadD, Nicotinate mononucleotide adenylyltransferase (COG1057; EC 2.7.7.18): BMS_RS10925 (WP_014244878.1, 277 aa)
- NadE, NAD+ synthase (COG0171; EC 6.3.1.5): BMS_RS06295 (WP_014243968.1, 578 aa)
- PncC, Nicotinamide mononucleotide deamidase (COG1546; EC 3.5.1.42): BMS_RS09310 (WP_014244562.1, 416 aa)
Not found in this genome: PncB (COG1488), NadR (COG1056), NadR3 (COG3172)
